One subsystem of EMBL GEMs Luteimonas huabeiensis HB2, a genome-scale metabolic model of Luteimonas huabeiensis HB2: 6 reactions and 8 genes.
The model file names no subsystems; reactions are grouped by the subsystem or pathway that their identifiers have in BiGG, VMH, KEGG or MetaCyc, so a group may be only a fragment of its pathway.

1. Alanine racemase, EC 5.1.1.1
   L-Alanine <-> D-Alanine  (cytosol)
   Genes: WP_024890459.1

2. D-Amino acid dehydrogenase, EC 1.4.99.1
   D-Alanine + FAD + H2O -> FADH2 + Ammonium + Pyruvate  (cytosol)
   Genes: WP_024890890.1

3. L-alanine transaminase, EC 2.6.1.2
   2-Oxoglutarate + L-Alanine <-> L-Glutamate + Pyruvate  (cytosol)
   Genes: WP_024889410.1 or WP_024891728.1

4. Aspartate transaminase, EC 2.6.1.1
   2-Oxoglutarate + L-Aspartate <-> L-Glutamate + Oxaloacetate  (cytosol)
   Genes: WP_024889410.1 or WP_024890756.1 or WP_024891728.1

5. L-asparaginase, EC 3.5.1.38
   L-Asparagine + H2O -> L-Aspartate + Ammonium  (cytosol)
   Genes: WP_024891263.1 or WP_024891310.1

6. Asparagine synthase (glutamine-hydrolysing), EC 6.3.5.4
   L-Aspartate + ATP + L-Glutamine + H2O -> AMP + L-Asparagine + L-Glutamate + H+ + Diphosphate  (cytosol)
   Genes: WP_024890666.1

Genes: WP_024890459.1, WP_024889410.1, WP_024891728.1, WP_024891263.1, WP_024891310.1, WP_024890666.1, WP_024890756.1, WP_024890890.1

Subsystem: Alanine and Aspartate Metabolism